KDO(2)-lipid A biosynthesis in Bartonella ancashensis

Class: Glycolipid biosynthesis. Proteins placed by automatic annotation (unreviewed entries).

Other members. Genes: acpP (PU02_1160, A0A0M4M4B1)
